L-lysine degradation via saccharopine pathway in Onchocerca ochengi

Class: Amino-acid degradation. Proteins placed by automatic annotation (unreviewed entries).

Other members. Genes: NOO_LOCUS4390 (A0A182E8N4)
